Coenzyme A biosynthesis in Faecalibacter rhinopitheci

Class: Cofactor biosynthesis. Proteins placed by automatic annotation (unreviewed entries).

Sub-pathway: CoA from (R)-pantothenate
Step 1 of 5: pantothenate kinase (EC 2.7.1.33). Genes: coaX (IM532_10160, A0A8J7FWE0)
  (R)-pantothenate + ATP = (R)-4'-phosphopantothenate + ADP + H(+) [RHEA:16373]
Step 3 of 5: phosphopantothenoylcysteine decarboxylase (EC 4.1.1.36); phosphopantothenate--cysteine ligase (CTP) (EC 6.3.2.5). Genes: coaBC (IM532_00425, A0A8J7G361)
  N-[(R)-4-phosphopantothenoyl]-L-cysteine + H(+) = (R)-4'-phosphopantetheine + CO2 [RHEA:16793]
  (R)-4'-phosphopantothenate + L-cysteine + CTP = N-[(R)-4-phosphopantothenoyl]-L-cysteine + CMP + diphosphate + H(+) [RHEA:19397]
Step 4 of 5: pantetheine-phosphate adenylyltransferase (EC 2.7.7.3). Genes: coaD (IM532_03725, A0A8J7FLJ0)
  (R)-4'-phosphopantetheine + ATP + H(+) = 3'-dephospho-CoA + diphosphate [RHEA:19801]
Step 5 of 5: dephospho-CoA kinase (EC 2.7.1.24). Genes: coaE (IM532_08455, A0A8J7FQ36)
  3'-dephospho-CoA + ATP = ADP + CoA + H(+) [RHEA:18245]
